chorismate biosynthesis from 3-dehydroquinate

Organism: Phyllostachys edulis
Source: MosobambooCyc enzyme list, placed on PMN pathways by enzyme name (computationally predicted pathway/genome database)

Steps:
1. 3-dehydroquinate => H2O + 3-dehydroshikimate (EC 4.2.1.10; 3-DEHYDROQUINATE-DEHYDRATASE-RXN)
   no enzyme is linked to this step in the database
2. H+ + 3-dehydroshikimate + NADPH => shikimate + NADP+ (EC 1.1.1.25; SHIKIMATE-5-DEHYDROGENASE-RXN)
   enzyme: shikimate dehydrogenase, encoded by PH02Gene27690, PH02Gene00668, PH02Gene19039
3. shikimate + ATP => H+ + shikimate 3-phosphate + ADP (EC 2.7.1.71; SHIKIMATE-KINASE-RXN)
   enzyme: shikimate kinase, encoded by PH02Gene01028, PH02Gene06459, PH02Gene34343, PH02Gene29782, PH02Gene33747, PH02Gene10005, PH02Gene36586, PH02Gene08600
4. shikimate 3-phosphate + phosphoenolpyruvate => 5-enolpyruvoyl-shikimate 3-phosphate + phosphate (EC 2.5.1.19; 2.5.1.19-RXN)
   enzyme: 3-phosphoshikimate 1-carboxyvinyltransferase, encoded by PH02Gene14491, PH02Gene13013
5. 5-enolpyruvoyl-shikimate 3-phosphate => phosphate + chorismate (EC 4.2.3.5; CHORISMATE-SYNTHASE-RXN)
   enzyme: chorismate synthase, encoded by PH02Gene35897, PH02Gene32567

Genes (15): PH02Gene27690, PH02Gene00668, PH02Gene19039, PH02Gene01028, PH02Gene06459, PH02Gene34343, PH02Gene29782, PH02Gene33747, PH02Gene10005, PH02Gene36586, PH02Gene08600, PH02Gene14491, PH02Gene13013, PH02Gene35897, PH02Gene32567

Identifier: PWY-6163
Pathway class: Chorismate Biosynthesis
Part of: chorismate biosynthesis I
Linked pathways: 3-dehydroquinate -> 3-dehydroquinate biosynthesis I
Evidence in the reference record: experimental

Summary (from the reference record of this pathway):
Background In this pathway chorismate is synthesized from 3-dehydroquinate. The pathway is found in prokaryotes (both bacteria and archaea) and several eukaryotes, including ascomycete fungi, apicomplexans, plants and algae [PMID 16963634]. However, it's starting point, 3-dehydroquinate, can be synthesized in different routes. In most microorganisms it is synthesized from D-erythrose 4-phosphate (see 3-dehydroquinate biosynthesis I), but the methanogens of the Euryarchaeota phylum utilize an alternative route [PMID 15182204] (see 3-dehydroquinate biosynthesis II (archaea)). Chorismate is an intermediate in the synthesis of the three aromatic amino acids: L-phenylalanine, L-tyrosine and L-tryptophan. These amino acids serve as substrates in other pathways for secondary metabolites such as alkaloids, flavonoids, lignin, coumarin, indole derivatives and other phenolic compounds [PMID 22296303]. Shikimate is an important intermediate in the chorismate biosynthetic pathway. It was first isolated from Japanese star anise. Shikimate is used for the production of some antiviral drugs used to halt the spread of the flu virus, but as a biosynthetic intermediate, it is usually not found in high concentrations in organisms. Shikimate can be easily harvested from the needles of several species of pine trees, and biosynthetic pathways in Escherichia coli have been enhanced to obtain sufficient amounts of the metabolite for commercial use. About this Pathway 3-deoxy-d-arabino-heptulosonate 7-phosphate synthase (DAHP synthase) catalyzes the condensation of phosphoenolpyruvate and D-erythrose 4-phosphate to form 3-deoxy-D-arabino-heptulosonate 7-phosphate (DAHP). It is a crucial enzyme that controls flux through the chorismate pathway in plants [PMID 22296303]. Three different isoforms of the enzyme encoded by aroF, aroG and aroH are expressed in Escherichia coli and these enzymes are subject to feedback inhibition by the aromatic amino acids produced [PMID 4884590]. 3-dehydroquinate synthase catalyzes the transformation of DAHP to 3-dehydroquinate (DHQ). While this reaction requires NAD as a cofactor, there is no net use of NAD as the reaction regenerates it. 3-dehydroquinate dehydratase hydrolyzes DHQ to 3-dehydroshikimate which is subsequently reduced to shikimate by shikimate dehydrogenase. Shikimate kinase catalyzes the fifth reaction in chorismate biosynthesis. The kinase forms a complex with the bifunctional DAHP synthase-chorismate mutase enzyme. The complex may serve as a regulatory unit [PMID 170268]. 5-enolpyruvoylshikimate-3-phosphate synthase catalyzes the penultimate step in chorismate biosynthesis. The synthase is activated by ammonium ions and exhibits allosteric behavior. Glyphosate (N-phosphonomethyl glycine) acts as a competitive inhibitor with respect to PEP and as a partial uncompetitive inhibitor with respect to shikimate 3-P [PMID 3111378, 7744055, 7589547]. Chorismate synthase acts in the shikimate pathway. It catalyses the conversion of 5-enolpyruvylshikimate 3-phosphate into chorismate, the key branch-point intermediate in aromatic biosynthesis.
